# Carbon fixation pathways in prokaryotes - Candidatus Nitrosocaldus cavascurensis
KEGG pathway ncv00720
Organism: Candidatus Nitrosocaldus cavascurensis (Prokaryotes > Archaea > Nitrososphaerota > Nitrosocaldus)
Projected from a reference pathway through KEGG orthologs, so not all of it need apply to this organism.
Class: Metabolism > Energy metabolism

[Reductive citrate cycle (Arnon-Buchanan cycle) (module M00173, partly present)]
1. Acetyl-CoA => Pyruvate. 2 Reduced ferredoxin + Acetyl-CoA + CO2 + 2 H+ <=> 2 Oxidized ferredoxin + Pyruvate + CoA (R01196, EC 1.2.7.11). Catalysed by 2-oxoglutarate/2-oxoacid ferredoxin oxidoreductase subunit alpha: NCAV_0254; 2-oxoglutarate/2-oxoacid ferredoxin oxidoreductase subunit beta: NCAV_0255.
2. Pyruvate => Phosphoenolpyruvate. ATP + Pyruvate + Orthophosphate <=> AMP + Phosphoenolpyruvate + Diphosphate (R00206, EC 2.7.9.1). Catalysed by pyruvate, orthophosphate dikinase: ppdK (NCAV_0793).
3. Phosphoenolpyruvate => Oxaloacetate. Reaction R00345. No gene is listed for this step.
4. Oxaloacetate => (S)-Malate. (S)-Malate + NAD+ <=> Oxaloacetate + NADH + H+ (R00342, EC 1.1.1.37). Catalysed by malate dehydrogenase: mdh (NCAV_1613).
5. (S)-Malate <=> Fumarate. Reaction R01082. No gene is listed for this step.
6. Fumarate <=> Succinate. Quinone + Succinate <=> Hydroquinone + Fumarate (R02164, EC 1.3.5.1). Catalysed by succinate dehydrogenase flavoprotein subunit: frdA (NCAV_0522); succinate dehydrogenase iron-sulfur subunit: sdhB (NCAV_0525); succinate dehydrogenase cytochrome b subunit: sdhC (NCAV_0523); succinate dehydrogenase membrane anchor subunit: sdhD (NCAV_0524).
7. Succinate => Succinyl-CoA. ATP + Succinate + CoA <=> ADP + Orthophosphate + Succinyl-CoA (R00405, EC 6.2.1.5). Catalysed by succinyl-CoA synthetase alpha subunit: sucD (NCAV_0740); succinyl-CoA synthetase beta subunit: sucC (NCAV_0741).
8. Succinyl-CoA => 2-Oxoglutarate. 2 Reduced ferredoxin + Succinyl-CoA + CO2 + 2 H+ <=> 2 Oxidized ferredoxin + 2-Oxoglutarate + CoA (R01197, EC 1.2.7.11, 1.2.7.3). Catalysed by 2-oxoglutarate/2-oxoacid ferredoxin oxidoreductase subunit alpha: NCAV_0254; 2-oxoglutarate/2-oxoacid ferredoxin oxidoreductase subunit beta: NCAV_0255.
9. 2-Oxoglutarate => Isocitrate. Reaction R00267. No gene is listed for this step.
10. Isocitrate => cis-Aconitate. Isocitrate <=> cis-Aconitate + H2O (R01900, EC 4.2.1.3). Catalysed by aconitate hydratase A / 2-methylisocitrate dehydratase: acoA (NCAV_1508).
11. cis-Aconitate => Citrate. Citrate <=> cis-Aconitate + H2O (R01325, EC 4.2.1.3). Catalysed by aconitate hydratase A / 2-methylisocitrate dehydratase: acoA.
12. Citrate => (3S)-Citryl-CoA. Reaction R01322. No gene is listed for this step.
13. (3S)-Citryl-CoA => Oxaloacetate + Acetyl-CoA. Reaction R00354. No gene is listed for this step.

[Further reactions]
* Acetyl-CoA => Malonyl-CoA. ATP + Acetyl-CoA + HCO3- <=> ADP + Orthophosphate + Malonyl-CoA (R00742, EC 6.4.1.2). Catalysed by acetyl-CoA/propionyl-CoA carboxylase: accC (NCAV_1607); biotin carboxyl carrier protein: accA (NCAV_1608).
* 3-Hydroxypropionyl-CoA => Propenoyl-CoA. 3-Hydroxypropionyl-CoA <=> Propenoyl-CoA + H2O (R03045, EC 4.2.1.116). Catalysed by 3-hydroxypropionyl-coenzyme A dehydratase: NCAV_1488.
* Propanoyl-CoA => (S)-Methylmalonyl-CoA. ATP + Propanoyl-CoA + HCO3- <=> ADP + Orthophosphate + (S)-Methylmalonyl-CoA (R01859, EC 6.4.1.3). Catalysed by acetyl-CoA/propionyl-CoA carboxylase: accC; biotin carboxyl carrier protein: accA.
* (S)-Methylmalonyl-CoA => (R)-Methylmalonyl-CoA. (R)-Methylmalonyl-CoA <=> (S)-Methylmalonyl-CoA (R02765, EC 5.1.99.1). Catalysed by methylmalonyl-CoA/ethylmalonyl-CoA epimerase: NCAV_1398.
* (R)-Methylmalonyl-CoA <=> Succinyl-CoA (R00833, EC 5.4.99.2). Catalysed by methylmalonyl-CoA mutase, N-terminal domain: mut (NCAV_1397); methylmalonyl-CoA mutase, C-terminal domain: NCAV_0629.
* Crotonoyl-CoA => (S)-3-Hydroxybutanoyl-CoA. (S)-3-Hydroxybutanoyl-CoA <=> Crotonoyl-CoA + H2O (R03026, EC 4.2.1.17). Catalysed by enoyl-CoA hydratase / 3-hydroxyacyl-CoA dehydrogenase: NCAV_0408.
* (S)-3-Hydroxybutanoyl-CoA => Acetoacetyl-CoA. (S)-3-Hydroxybutanoyl-CoA + NAD+ <=> Acetoacetyl-CoA + NADH + H+ (R01975, EC 1.1.1.35). Catalysed by enoyl-CoA hydratase / 3-hydroxyacyl-CoA dehydrogenase: NCAV_0408.
* Acetoacetyl-CoA => Acetyl-CoA. 2 Acetyl-CoA <=> CoA + Acetoacetyl-CoA (R00238, EC 2.3.1.9). Catalysed by acetyl-CoA C-acetyltransferase: NCAV_0087, NCAV_0658.
* 10-Formyltetrahydrofolate => 5,10-Methenyltetrahydrofolate. 5,10-Methenyltetrahydrofolate + H2O <=> 10-Formyltetrahydrofolate + H+ (R01655, EC 3.5.4.9). Catalysed by methylenetetrahydrofolate dehydrogenase (NADP+) / methenyltetrahydrofolate cyclohydrolase: folD (NCAV_0971).
* 5,10-Methenyltetrahydrofolate => 5,10-Methylenetetrahydrofolate. 5,10-Methylenetetrahydrofolate + NADP+ <=> 5,10-Methenyltetrahydrofolate + NADPH (R01220, EC 1.5.1.5). Catalysed by methylenetetrahydrofolate dehydrogenase (NADP+) / methenyltetrahydrofolate cyclohydrolase: folD.
* 3-Hydroxypropanoate => 3-Hydroxypropionyl-CoA. 3-Hydroxypropionyl-CoA + Orthophosphate + ADP <=> 3-Hydroxypropanoate + CoA + ATP (R03157, EC 6.2.1.-). Catalysed by 3-hydroxypropionyl-CoA synthetase (ADP-forming): NCAV_1114.
* Acetate => Acetyl-CoA. ATP + Acetate + CoA <=> AMP + Diphosphate + Acetyl-CoA (R00235, EC 6.2.1.1). Catalysed by acetyl-CoA synthetase: acsA (NCAV_0878), acsA (NCAV_0957), acs (NCAV_1376).
